Tyrosine metabolism - Streptomyces pristinaespiralis
KEGG pathway spri00350
Organism: Streptomyces pristinaespiralis (Prokaryotes > Bacteria > Actinomycetota > Streptomyces)
Derived from the reference map by orthology, which does not show that the pathway is active here.
Class: Metabolism > Amino acid metabolism

## Tyrosine degradation, tyrosine => homogentisate (module M00044, partly present)
(1) L-Tyrosine <=> 3-(4-Hydroxyphenyl)pyruvate. L-Tyrosine + 2-Oxoglutarate <=> 3-(4-Hydroxyphenyl)pyruvate + L-Glutamate (R00734, EC 2.6.1.1, 2.6.1.9). Catalysed by aspartate aminotransferase: SPRI_3209; histidinol-phosphate aminotransferase: SPRI_3844, SPRI_5452, SPRI_5666.
(2) 3-(4-Hydroxyphenyl)pyruvate => Homogentisate. 3-(4-Hydroxyphenyl)pyruvate + Oxygen <=> Homogentisate + CO2 (R02521, EC 1.13.11.27). Catalysed by 4-hydroxyphenylpyruvate dioxygenase: SPRI_4623.
(3) Homogentisate => 4-Maleylacetoacetate. Homogentisate + Oxygen <=> 4-Maleylacetoacetate (R02519, EC 1.13.11.5). Catalysed by homogentisate 1,2-dioxygenase: SPRI_5827.
(4) 4-Maleylacetoacetate => 4-Fumarylacetoacetate. Reaction R03181. No gene is listed for this step.
(5) 4-Fumarylacetoacetate => Acetoacetate + Fumarate. Acetoacetate + Fumarate <=> 4-Fumarylacetoacetate + H2O (R01364, EC 3.7.1.2). Catalysed by fumarylacetoacetase: SPRI_3259.

## Further reactions
- L-Tyrosine => 3,4-Dihydroxy-L-phenylalanine. L-Tyrosine + Oxygen <=> 3,4-Dihydroxy-L-phenylalanine + H2O (R00731, EC 1.14.18.1). Catalysed by tyrosinase: SPRI_2876.
- 5,6-Dihydroxyindole => Indole-5,6-quinone. 2 5,6-Dihydroxyindole + Oxygen <=> 2 Indole-5,6-quinone + 2 H2O (R04884, EC 1.14.18.1). Catalysed by tyrosinase: SPRI_2876.
- Maleylpyruvate <=> 3-Fumarylpyruvate (R03868, EC 5.2.1.4). Catalysed by maleylpyruvate isomerase: SPRI_5573.
- L-Tyrosine => Dopaquinone. 3,4-Dihydroxy-L-phenylalanine + L-Tyrosine + Oxygen <=> Dopaquinone + 3,4-Dihydroxy-L-phenylalanine + H2O (R02078, EC 1.14.18.1). Catalysed by tyrosinase: SPRI_2876.
- Succinate semialdehyde => Succinate. Succinate semialdehyde + NAD+ + H2O <=> Succinate + NADH + H+ (R00713, EC 1.2.1.16). Catalysed by succinate-semialdehyde dehydrogenase / glutarate-semialdehyde dehydrogenase: SPRI_3108, SPRI_6706.
- Succinate semialdehyde => Succinate. Succinate semialdehyde + NADP+ + H2O <=> Succinate + NADPH + H+ (R00714, EC 1.2.1.16, 1.2.1.79). Catalysed by succinate-semialdehyde dehydrogenase / glutarate-semialdehyde dehydrogenase: SPRI_3108, SPRI_6706.
- 3,4-Dihydroxyphenylethyleneglycol <=> 3,4-Dihydroxymandelaldehyde. 3,4-Dihydroxyphenylethyleneglycol + NAD+ <=> 3,4-Dihydroxymandelaldehyde + NADH + H+ (R04880, EC 1.1.1.1). Catalysed by S-(hydroxymethyl)glutathione dehydrogenase / alcohol dehydrogenase: SPRI_0413, SPRI_5203, SPRI_5836; alcohol dehydrogenase, propanol-preferring: SPRI_1289.
